EMBL GEMs Porphyrobacter dokdonensis DSW 74: Lipids
Organism: Porphyrobacter dokdonensis DSW 74
5 reactions and 4 genes.
The model file names no subsystems; reactions are grouped by the subsystem or pathway that their identifiers have in BiGG, VMH, KEGG or MetaCyc, so a group may be only a fragment of its pathway.

1. Acetyl CoA C acyltransferase  decanoyl CoA (ACACT5r_1), EC 2.3.1.16
   Acetyl-CoA + Decanoyl CoA <-> 3-Oxododecanoyl-CoA + CoA  (cytosol)
   Genes: WP_068865636.1

2. Acetyl CoA C acyltransferase  dodecanoyl CoA (ACACT6r_1)
   Acetyl-CoA + Dodecanoyl CoA n C120CoA <-> 3-Oxotetradecanoyl-CoA + CoA  (cytosol)
   Genes: WP_068865636.1

3. Acyl CoA dehydrogenase  2 methylbutnoyl CoA (ACOAD20), EC 1.3.99.2
   O2 + 2 2-Methylbutanoyl-CoA -> 2 H2O + 2 Trans-2-Methylbut-2-enoyl-CoA  (cytosol)
   Genes: WP_068863600.1

4. Acyl CoA dehydrogenase  decanoyl CoA (ACOAD4_1), EC 1.1.1, 1.3.99.3
   NAD+ + Decanoyl CoA <-> Trans-Dec-2-enoyl-CoA + H+ + NADH  (cytosol)
   Genes: WP_068863799.1 or WP_068865335.1

5. Acyl CoA dehydrogenase  dodecanoyl CoA (ACOAD5_1)
   NAD+ + Dodecanoyl CoA n C120CoA <-> H+ + NADH + Trans Dodec 2 enoyl CoA  (cytosol)
   Genes: WP_068863799.1 or WP_068865335.1

Genes: WP_068865636.1, WP_068863600.1, WP_068863799.1, WP_068865335.1